Organism: Tripterygium wilfordii
Source: MapMan bin assignment (PLAZA 5.0)

Receptor protein (4):
TWI38G0637, TWI23G0078, TWI38G0798, TWI14G0827

Receptor protein (1):
TWI34G0625

MapMan bin: Phytohormone action > salicylic acid > perception and signal transduction
Identifier: 11.8.2
Parent bin: Phytohormone action > salicylic acid
Child terms with annotated genes: Phytohormone action > salicylic acid > perception and signal transduction > receptor protein (NPR3/4) (4); Phytohormone action > salicylic acid > perception and signal transduction > receptor protein (NPR1) (1)
